Pentose and glucuronate interconversions in Eggerthella lenta AN51LG
Subsystem of AGORA2 Eggerthella lenta AN51LG, a genome-scale metabolic model of Eggerthella lenta AN51LG, version 2.01. It holds 5 reactions and 18 genes.

1. D-Arabinonate hydro-lyase (ABNTHL)
   D-Arabinonate <=> 2-Dehydro-3-deoxy-D-xylonate + H2O  (cytosol)
   Genes: Eggerthella_lenta_AN51LG.CDS.2358_CDS or Eggerthella_lenta_AN51LG.CDS.2358

2. L-arabinitol:NADP oxidoreductase (ABTOXy), EC 1.1.1.21
   L-arabinitol + NADP+ <=> L-arabinose + H+ + NADPH  (cytosol)
   Genes: Eggerthella_lenta_AN51LG.CDS.945 or Eggerthella_lenta_AN51LG.CDS.945_CDS

3. UDP galactose:undecaprenyl-phosphate galactose phosphotransferase (UCPGPT)
   Undecaprenyl phosphate + UDP-D-galactose(2-) <=> alpha-D-Galactosyl-diphosphoundecaprenol + UMP  (cytosol)
   Genes: Eggerthella_lenta_AN51LG.CDS.854 or Eggerthella_lenta_AN51LG.CDS.1133 or Eggerthella_lenta_AN51LG.CDS.855_CDS or Eggerthella_lenta_AN51LG.CDS.854_CDS or Eggerthella_lenta_AN51LG.CDS.1133_CDS or Eggerthella_lenta_AN51LG.CDS.2526 or Eggerthella_lenta_AN51LG.CDS.855 or Eggerthella_lenta_AN51LG.CDS.2526_CDS

4. UDPglucoseNAD+ oxidoreductase (UDPGDr), EC 1.1.1.22
   H2O + 2 NAD+ + UDPglucose <=> 3 H+ + 2 NADH + UDP-D-glucuronate  (cytosol)
   Genes: Eggerthella_lenta_AN51LG.CDS.852 or Eggerthella_lenta_AN51LG.CDS.852_CDS or Eggerthella_lenta_AN51LG.CDS.1152_CDS or Eggerthella_lenta_AN51LG.CDS.1152

5. xylose isomerase (XYLI1), EC 5.3.1.5
   aldehydo-D-xylose <=> D-xylulose  (cytosol)
   Genes: Eggerthella_lenta_AN51LG.CDS.3078 or Eggerthella_lenta_AN51LG.CDS.3078_CDS